AGORA2 Neisseria sicca VK64: Respiration
Organism: Neisseria sicca VK64
9 reactions and 7 genes.
Reactions are grouped by the subsystem they have in other AGORA2 strains.

reaction | equation | compartment | EC | gene rule | PMID
ATPS4pp: ATP synthase (four protons for one ATP), periplasmatic | ADP [cytoplasm] + 4 H+ [periplasm] + phosphate [cytoplasm] -> ATP [cytoplasm] + H2O [cytoplasm] + 3 H+ [cytoplasm] | several | - | - | -
CYO1b: cytochrome-c oxidase (2 protons) | 2 Ferrocytochrome C + 2 H+ + 0.5 O2 -> 2 Ferricytochrome c + H2O | cytoplasm | 1.9.3.1 | HMPREF1051_RS10880 or HMPREF1051_RS10885 or HMPREF1051_RS09000 or HMPREF1051_RS10875 or HMPREF1051_RS10870 | -
CYTBDpp: cytochrome oxidase bd (ubiquinol-8: 2 protons), periplasmatic | 2 H+ [cytoplasm] + 0.5 O2 [cytoplasm] + Ubiquinol-8 [cytoplasm] -> H2O [cytoplasm] + 2 H+ [periplasm] + Ubiquinone-8 [cytoplasm] | several | - | - | -
FRDOr: ferredoxin oxidoreductase | Reduced ferredoxin + NADP+ <-> Oxidized ferredoxin + H+ + NADPH | cytoplasm | 1.18.1.2 | HMPREF1051_RS02910 or HMPREF1051_RS00105 | -
HYD1pp: hydrogenase (ubiquinone-8: 2 protons), periplasmatic | Hydrogen [cytoplasm] + 2 H+ [cytoplasm] + Ubiquinone-8 [cytoplasm] -> 2 H+ [periplasm] + Ubiquinol-8 [cytoplasm] | several | - | - | -
NADH6pp: NADH dehydrogenase (ubiquinone-8 & 3.5 protons), periplasmatic | 4.5 H+ [cytoplasm] + NADH [cytoplasm] + Ubiquinone-8 [cytoplasm] -> 3.5 H+ [periplasm] + NAD+ [cytoplasm] + Ubiquinol-8 [cytoplasm] | several | - | - | -
NADH8pp: NADH dehydrogenase (demethylmenaquinone-8 & 2.8 protons), periplasmatic | 2-Demethylmenaquinone 8 [cytoplasm] + 3.8 H+ [cytoplasm] + NADH [cytoplasm] -> 2-Demethylmenaquinol 8 [cytoplasm] + 2.8 H+ [periplasm] + NAD+ [cytoplasm] | several | - | - | -
CYTBD2pp: cytochrome oxidase bd (menaquinol-8: 2 protons), periplasmatic | 2 H+ [cytoplasm] + Menaquinol 8 [cytoplasm] + 0.5 O2 [cytoplasm] -> H2O [cytoplasm] + 2 H+ [periplasm] + Menaquinone 8 [cytoplasm] | several | - | - | -
NADH7pp: NADH dehydrogenase (menaquinone-8 & 2 protons), periplasmatic | 3 H+ [cytoplasm] + Menaquinone 8 [cytoplasm] + NADH [cytoplasm] -> 2 H+ [periplasm] + Menaquinol 8 [cytoplasm] + NAD+ [cytoplasm] | several | - | - | -